Organism: Marinomonas arctica. Proteins placed by automatic annotation (unreviewed entries).

Member: glycine hydroxymethyltransferase (EC 2.1.2.1). Genes: glyA (IBG28_09690, A0A7H1JBH3)
  (6R)-5,10-methylene-5,6,7,8-tetrahydrofolate + glycine + H2O = (6S)-5,6,7,8-tetrahydrofolate + L-serine [RHEA:15481]
Member: methenyltetrahydrofolate cyclohydrolase (EC 3.5.4.9); methylenetetrahydrofolate dehydrogenase (NADP(+)) (EC 1.5.1.5). Genes: folD (IBG28_17580, A0A7H1J4N9)
  (6R)-5,10-methenyltetrahydrofolate + H2O = (6R)-10-formyltetrahydrofolate + H(+) [RHEA:23700]
  (6R)-5,10-methylene-5,6,7,8-tetrahydrofolate + NADP(+) = (6R)-5,10-methenyltetrahydrofolate + NADPH [RHEA:22812]

Pathway: tetrahydrofolate interconversion (one-carbon metabolism) in Marinomonas arctica.
